Teichoic acid biosynthesis in Apilactobacillus bombintestini

Class: Cell wall biogenesis. Proteins placed by automatic annotation (unreviewed entries).

Member: N-acetylglucosaminyldiphosphoundecaprenol N-acetyl-beta-D-mannosaminyltransferase (EC 2.4.1.187). Genes: D7I45_05295 (A0A387AUA8)
  UDP-N-acetyl-alpha-D-mannosamine + N-acetyl-alpha-D-glucosaminyl-di-trans,octa-cis-undecaprenyl diphosphate = N-acetyl-beta-D-mannosaminyl-(1->4)-N-acetyl-alpha-D-glucosaminyl di-trans,octa-cis-undecaprenyl diphosphate + UDP + H(+) [RHEA:16053]
